Cellulose degradation in Heterobasidion irregulare TC 32-1

Class: Glycan metabolism. Proteins placed by automatic annotation (unreviewed entries).

Other members. Genes: HETIRDRAFT_123490 (W4KCW1), HETIRDRAFT_46597 (W4KFV7), HETIRDRAFT_60775 (W4KJT2)
